A KEGG organism pathway
Organism: Novosphingobium ginsenosidimutans (Prokaryotes > Bacteria > Alphaproteobacteria > Novosphingobium)
Projected from a reference pathway through KEGG orthologs, so not all of it need apply to this organism.

Reactions
* D-Glucose 1-phosphate => UDP-glucose. UTP + D-Glucose 1-phosphate <=> Diphosphate + UDP-glucose (R00289, EC 2.7.7.9). Catalysed by UTP--glucose-1-phosphate uridylyltransferase: galU (FRF71_08220).
* D-Glucose => D-Glucose 6-phosphate. ATP + D-Glucose <=> ADP + D-Glucose 6-phosphate (R00299, EC 2.7.1.2). Catalysed by glucokinase: glk (FRF71_03550).
* D-Glucose 6-phosphate <=> D-Fructose 6-phosphate (R00771, EC 5.3.1.9). Catalysed by glucose-6-phosphate isomerase: FRF71_11380.
* Cellobiose => D-Glucose. Cellobiose + H2O <=> 2 D-Glucose (R00306, EC 3.2.1.21). Catalysed by beta-glucosidase: FRF71_02020.
* Cellodextrin => Cellobiose + D-Glucose. Cellodextrin + (n-2) H2O <=> (n-2) D-Glucose + Cellobiose (R02887, EC 3.2.1.21). Catalysed by beta-glucosidase: FRF71_02020.
* Maltose => D-Glucose. Maltose + H2O <=> 2 D-Glucose (R00028, EC 3.2.1.20). Catalysed by alpha-glucosidase: FRF71_08615, FRF71_08620.
* Sucrose => D-Glucose + D-Fructose. Sucrose + H2O <=> D-Fructose + D-Glucose (R00801, EC 3.2.1.20). Catalysed by alpha-glucosidase: FRF71_08615, FRF71_08620.
* D-Fructose => D-Fructose 6-phosphate. ATP + D-Fructose <=> ADP + D-Fructose 6-phosphate (R00760, EC 2.7.1.4). Catalysed by fructokinase: FRF71_03505.
* Sucrose => Levan + D-Glucose. D-Glucose + Levan <=> Sucrose + Levan (R05140, EC 2.4.1.10). Catalysed by levansucrase: FRF71_03510.
* beta-D-Glucoside => D-Glucose. beta-D-Glucoside + H2O <=> D-Glucose + ROH (R03527, EC 3.2.1.21). Catalysed by beta-glucosidase: FRF71_02020.

This pathway is Starch and sucrose metabolism - Novosphingobium ginsenosidimutans.
KEGG pathway ngf00500
Class: Metabolism > Carbohydrate metabolism
